MapMan bin: Photosynthesis > photophosphorylation > photosystem I > LHC-I complex > component LHCa5
Species: Amborella trichopoda
Database: MapMan bin assignment (PLAZA 5.0)
Identifier: 1.1.4.1.5
Parent bin: Photosynthesis > photophosphorylation > photosystem I > LHC-I complex

Genes assigned to this bin (1):
- ATR0753G013
